Organism: Kosakonia sacchari SP1, genome GCF_000300455.3 (Gammaproteobacteria); 1 of 12 orthologous groups of one pathway present.

- TadD, Flp/Tad pilus assembly pilotin TadD, contains TPR repeats (COG5010): C813_RS23980 (WP_017458263.1, 1162 aa)
Not found in this genome: CpaA (COG4960), CpaB (COG3745), CpaC (COG4964), CpaE (COG4963), CpaF (COG4962), Flp (COG3847), RcpB (COG6008), TadB (COG4965), TadC (COG2064), TadE (COG4961), TadF (COG6007)

Pathway or system: Flp/Tad pili.
